A KEGG organism pathway
Organism: Sphaerotilus microaerophilus (Prokaryotes > Bacteria > Betaproteobacteria > Sphaerotilus)
Projected from a reference pathway through KEGG orthologs, so not all of it need apply to this organism.

## Reaction sequence 1
1. alpha-D-Glucose => alpha-D-Glucose 6-phosphate. ATP + alpha-D-Glucose <=> ADP + alpha-D-Glucose 6-phosphate (R01786, EC 2.7.1.2). Catalysed by glucokinase: glk (CATMQ487_24220).
2. alpha-D-Glucose 6-phosphate <=> D-Fructose 6-phosphate (R13199, EC 5.3.1.9). Catalysed by glucose-6-phosphate isomerase: pgi (CATMQ487_14010).
3. D-Fructose 6-phosphate => D-Fructose 1,6-bisphosphate. ATP + D-Fructose 6-phosphate <=> ADP + D-Fructose 1,6-bisphosphate (R00756, EC 2.7.1.11). Catalysed by ATP-dependent phosphofructokinase / diphosphate-dependent phosphofructokinase: pfp (CATMQ487_06200), pfkA (CATMQ487_51930).
4. D-Fructose 1,6-bisphosphate <=> Glycerone phosphate + D-Glyceraldehyde 3-phosphate (R01068, EC 4.1.2.13). Catalysed by fructose-bisphosphate aldolase, class II: cbbA (CATMQ487_00490), fba (CATMQ487_48000).
5. Glycerone phosphate <=> D-Glyceraldehyde 3-phosphate. D-Glyceraldehyde 3-phosphate <=> Glycerone phosphate (R01015, EC 5.3.1.1). Catalysed by triosephosphate isomerase (TIM): tpiA (CATMQ487_15610).
6. D-Glyceraldehyde 3-phosphate <=> 3-Phospho-D-glyceroyl phosphate. D-Glyceraldehyde 3-phosphate + Orthophosphate + NAD+ <=> 3-Phospho-D-glyceroyl phosphate + NADH + H+ (R01061, EC 1.2.1.12). Catalysed by glyceraldehyde 3-phosphate dehydrogenase (phosphorylating): gapA (CATMQ487_01950).
7. 3-Phospho-D-glyceroyl phosphate <=> 3-Phospho-D-glycerate. ATP + 3-Phospho-D-glycerate <=> ADP + 3-Phospho-D-glyceroyl phosphate (R01512, EC 2.7.2.3). Catalysed by phosphoglycerate kinase: pgk (CATMQ487_00460).
8. 3-Phospho-D-glycerate <=> 2-Phospho-D-glycerate. 2-Phospho-D-glycerate <=> 3-Phospho-D-glycerate (R01518, EC 5.4.2.11, 5.4.2.12). Catalysed by 2,3-bisphosphoglycerate-independent phosphoglycerate mutase: gpmI (CATMQ487_51600); 2,3-bisphosphoglycerate-dependent phosphoglycerate mutase: gpmB_1 (CATMQ487_49190), gpmB_2 (CATMQ487_51730).
9. 2-Phospho-D-glycerate <=> Phosphoenolpyruvate. 2-Phospho-D-glycerate <=> Phosphoenolpyruvate + H2O (R00658, EC 4.2.1.11). Catalysed by enolase 1/2/3: eno (CATMQ487_41610).
10. Phosphoenolpyruvate => Pyruvate. ATP + Pyruvate <=> ADP + Phosphoenolpyruvate (R00200, EC 2.7.1.40). Catalysed by pyruvate kinase: pykA (CATMQ487_00480).

## Reaction sequence 2
1. Oxaloacetate => Phosphoenolpyruvate. GTP + Oxaloacetate <=> GDP + Phosphoenolpyruvate + CO2 (R00431, EC 4.1.1.32). Catalysed by phosphoenolpyruvate carboxykinase (GTP): pckG (CATMQ487_51520). Alternatively: ITP + Oxaloacetate <=> IDP + Phosphoenolpyruvate + CO2 (R00726, EC 4.1.1.32). Catalysed by phosphoenolpyruvate carboxykinase (GTP): pckG.
2. Phosphoenolpyruvate <=> 2-Phospho-D-glycerate. Reaction R00658 (eno), as in step 9 of reaction sequence 1.
3. 2-Phospho-D-glycerate <=> 3-Phospho-D-glycerate. Reaction R01518 (gpmI, gpmB_1, gpmB_2), as in step 8 of reaction sequence 1.
4. 3-Phospho-D-glycerate <=> 3-Phospho-D-glyceroyl phosphate. Reaction R01512 (pgk), as in step 7 of reaction sequence 1.
5. 3-Phospho-D-glyceroyl phosphate <=> D-Glyceraldehyde 3-phosphate. Reaction R01061 (gapA), as in step 6 of reaction sequence 1.
6. D-Glyceraldehyde 3-phosphate <=> Glycerone phosphate. Reaction R01015 (tpiA), as in step 5 of reaction sequence 1.
7. Glycerone phosphate + D-Glyceraldehyde 3-phosphate <=> D-Fructose 1,6-bisphosphate. Reaction R01068 (cbbA, fba), as in step 4 of reaction sequence 1.
8. D-Fructose 1,6-bisphosphate => D-Fructose 6-phosphate. D-Fructose 1,6-bisphosphate + H2O <=> D-Fructose 6-phosphate + Orthophosphate (R00762, EC 3.1.3.11). Catalysed by fructose-1,6-bisphosphatase I / sedoheptulose-1,7-bisphosphatase: fbp_3 (CATMQ487_48040); fructose-1,6-bisphosphatase I: fbp_1 (CATMQ487_31090).

## Reaction sequence 3
1. Pyruvate + Thiamin diphosphate => 2-(alpha-Hydroxyethyl)thiamine diphosphate. Pyruvate + Thiamin diphosphate <=> 2-(alpha-Hydroxyethyl)thiamine diphosphate + CO2 (R00014, EC 1.2.4.1). Catalysed by pyruvate dehydrogenase E1 component subunit alpha: pdhA (CATMQ487_08250); pyruvate dehydrogenase E1 component subunit beta: acoB (CATMQ487_08240); pyruvate dehydrogenase E1 component: aceE (CATMQ487_38950).
2. 2-(alpha-Hydroxyethyl)thiamine diphosphate + Enzyme N6-(lipoyl)lysine <=> [Dihydrolipoyllysine-residue acetyltransferase] S-acetyldihydrolipoyllysine + Thiamin diphosphate (R03270, EC 1.2.4.1). Catalysed by pyruvate dehydrogenase E1 component subunit alpha: pdhA; pyruvate dehydrogenase E1 component subunit beta: acoB; pyruvate dehydrogenase E1 component: aceE.
3. [Dihydrolipoyllysine-residue acetyltransferase] S-acetyldihydrolipoyllysine <=> Acetyl-CoA + Enzyme N6-(dihydrolipoyl)lysine. Acetyl-CoA + Enzyme N6-(dihydrolipoyl)lysine <=> CoA + [Dihydrolipoyllysine-residue acetyltransferase] S-acetyldihydrolipoyllysine (R02569, EC 2.3.1.12). Catalysed by pyruvate dehydrogenase E2 component (dihydrolipoyllysine-residue acetyltransferase): bkdB (CATMQ487_08230), aceF (CATMQ487_38940).
- Alternative to steps 1-3: Pyruvate => Acetyl-CoA. Pyruvate + CoA + NAD+ <=> Acetyl-CoA + CO2 + NADH + H+ (R00209, EC 1.2.1.104). Catalysed by pyruvate dehydrogenase E1 component subunit alpha: pdhA; pyruvate dehydrogenase E1 component subunit beta: acoB; pyruvate dehydrogenase E1 component: aceE; dihydrolipoyl dehydrogenase: odhL (CATMQ487_21300), lpdA (CATMQ487_38930); pyruvate dehydrogenase E2 component (dihydrolipoyllysine-residue acetyltransferase): bkdB, aceF. Alternatively: 2 Reduced ferredoxin + Acetyl-CoA + CO2 + 2 H+ <=> 2 Oxidized ferredoxin + Pyruvate + CoA (R01196, EC 1.2.7.1, 1.2.7.11). Catalysed by pyruvate ferredoxin oxidoreductase alpha subunit: porA (CATMQ487_04650); pyruvate ferredoxin oxidoreductase beta subunit: CATMQ487_04660; pyruvate ferredoxin oxidoreductase gamma subunit: CATMQ487_04640; 2-oxoglutarate/2-oxoacid ferredoxin oxidoreductase subunit alpha: CATMQ487_45440; 2-oxoglutarate/2-oxoacid ferredoxin oxidoreductase subunit beta: CATMQ487_45430.
4. Enzyme N6-(dihydrolipoyl)lysine <=> Enzyme N6-(lipoyl)lysine. Enzyme N6-(dihydrolipoyl)lysine + NAD+ <=> Enzyme N6-(lipoyl)lysine + NADH + H+ (R07618, EC 1.8.1.4). Catalysed by dihydrolipoyl dehydrogenase: odhL, lpdA.

## Further reactions
- beta-D-Glucose => beta-D-Glucose 6-phosphate. ATP + beta-D-Glucose <=> ADP + beta-D-Glucose 6-phosphate (R01600, EC 2.7.1.2). Catalysed by glucokinase: glk.
- alpha-D-Glucose 6-phosphate <=> beta-D-Glucose 6-phosphate (R02739, EC 5.1.3.15, 5.3.1.9). Catalysed by glucose-6-phosphate 1-epimerase: CATMQ487_51920; glucose-6-phosphate isomerase: pgi.
- alpha-D-Glucose 6-phosphate <=> beta-D-Fructose 6-phosphate (R02740, EC 5.3.1.9). Catalysed by glucose-6-phosphate isomerase: pgi.
- D-Fructose 6-phosphate <=> D-Fructose 1,6-bisphosphate. Diphosphate + D-Fructose 6-phosphate <=> Orthophosphate + D-Fructose 1,6-bisphosphate (R00764, EC 2.7.1.90). Catalysed by ATP-dependent phosphofructokinase / diphosphate-dependent phosphofructokinase: pfp, pfkA.
- Pyruvate <=> Phosphoenolpyruvate. ATP + Pyruvate + H2O <=> AMP + Phosphoenolpyruvate + Orthophosphate (R00199, EC 2.7.9.2). Catalysed by pyruvate, water dikinase: ppsA (CATMQ487_36530).
- Pyruvate <=> Phosphoenolpyruvate. ATP + Pyruvate + Orthophosphate <=> AMP + Phosphoenolpyruvate + Diphosphate (R00206, EC 2.7.9.1). Catalysed by pyruvate, orthophosphate dikinase: CATMQ487_04750.
- Acetyl-CoA => Acetate. ATP + Acetate + CoA <=> ADP + Acetyl-CoA + Orthophosphate (R00229, EC 6.2.1.13). Catalysed by acetate---CoA ligase (ADP-forming): CATMQ487_34460.
- Acetate => Acetyl-CoA. ATP + Acetate + CoA <=> AMP + Diphosphate + Acetyl-CoA (R00235, EC 6.2.1.1). Catalysed by acetyl-CoA synthetase: CATMQ487_08260, acsA (CATMQ487_15500), CATMQ487_22440.
- Acetaldehyde <=> Acetate. Acetaldehyde + NAD+ + H2O <=> Acetate + NADH + H+ (R00710, EC 1.2.1.3). Catalysed by aldehyde dehydrogenase (NAD+): CATMQ487_43390.
- Acetaldehyde <=> Acetate. Acetaldehyde + NADP+ + H2O <=> Acetate + NADPH + H+ (R00711, EC 1.2.1.-). Catalysed by aldehyde dehydrogenase: CATMQ487_26270.
- Ethanol <=> Acetaldehyde. Ethanol + NAD+ <=> Acetaldehyde + NADH + H+ (R00754, EC 1.1.1.1). Catalysed by S-(hydroxymethyl)glutathione dehydrogenase / alcohol dehydrogenase: adhC1 (CATMQ487_04710); alcohol dehydrogenase, propanol-preferring: CATMQ487_06250.
- D-Glucose 1-phosphate <=> alpha-D-Glucose 6-phosphate (R00959, EC 5.4.2.2). Catalysed by phosphoglucomutase: CATMQ487_26630.
- Ethanol <=> Acetaldehyde. Ethanol + 2 Ferricytochrome c <=> 2 Ferrocytochrome c + Acetaldehyde + 2 H+ (R05198, EC 1.1.2.8). Catalysed by alcohol dehydrogenase (cytochrome c): CATMQ487_22590.

This pathway is Glycolysis / Gluconeogenesis - Sphaerotilus microaerophilus.
KEGG pathway smio00010
Class: Metabolism > Carbohydrate metabolism

Glycolysis is the process of converting glucose into pyruvate and generating small amounts of ATP (energy) and NADH (reducing power). It is a central pathway that produces important precursor metabolites: six-carbon compounds of glucose-6P and fructose-6P and three-carbon compounds of glycerone-P, glyceraldehyde-3P, glycerate-3P, phosphoenolpyruvate, and pyruvate. Acetyl-CoA, another important precursor metabolite, is produced by oxidative decarboxylation of pyruvate. When the enzyme genes of this pathway are examined in completely sequenced genomes, the reaction steps of three-carbon compounds from glycerone-P to pyruvate form a conserved core module, which is found in almost all organisms and which sometimes contains operon structures in bacterial genomes. Gluconeogenesis is a synthesis pathway of glucose from noncarbohydrate precursors. It is essentially a reversal of glycolysis with minor variations of alternative paths.

## Modules complete in this genome
- Glycolysis, core module involving three-carbon compounds (M00002)
- Gluconeogenesis, oxaloacetate => fructose-6P (M00003)
- Glycolysis (Embden-Meyerhof pathway), glucose => pyruvate (M00001)
- Pyruvate oxidation, pyruvate => acetyl-CoA (M00307)
